Iron-sulfur cluster biosynthesis in Exophiala xenobiotica

Class: Cofactor biosynthesis. Proteins placed by automatic annotation (unreviewed entries).

Other members. Genes: PV05_01696 (A0A0D2FNH8)
